Polypeptide chain elongation in Bipolaris maydis C5

Class: Protein biosynthesis. Proteins placed by automatic annotation (unreviewed entries).

Member. Genes: COCHEDRAFT_32591 (M2UDC9)
  ATP + H2O = ADP + phosphate + H(+) [RHEA:13065]
Other members. Genes: MEF1 (COCHEDRAFT_1106954, M2TTS7)
